Pathway: Neuroactive ligand-receptor interaction - Lynx rufus (bobcat)
KEGG pathway lruf04080
Organism: Lynx rufus (bobcat) (Eukaryotes > Animals > Mammals > Carnivora)
The steps and any description are KEGG's general ones. This genome's genes are matched to them by orthology.
Class: Environmental Information Processing > Signaling molecules and interaction

[Interactions and regulation (reference wiring, genes placed by orthology)]
Acetylcholine activates CHRM1 group (CHRM1, CHRM2, CHRM3, CHRM4, CHRM5).
L-Adrenaline/L-Noradrenaline activates ADRA1A group (ADRA1A, ADRA1B, ADRA1D, ADRA2A, ADRA2B, ADRA2C, ADRB1, ADRB2, ADRB3).
Dopamine activates DRD1 group (DRD1, DRD2, DRD3, DRD4, DRD5).
GHRL activates GHSR.
KISS1 activates KISS1R.
POMC activates MC2R/MC3R/MC4R.
F2 group (F2, PLG, CTSG, 124523488 [PRSS1_2_3], 124523596 [PRSS1_2_3]) activates F2R group (F2R, F2RL1, F2RL2, F2RL3).
UTS2/UTS2B activates UTS2R.
AVP activates AVPR1A/AVPR1B/AVPR2.
Anandamide/2-Arachidonoylglycerol activates CNR1/CNR2.
2-Acetyl-1-alkyl-sn-glycero-3-phosphocholine activates PTAFR.
CALCB/ADM/IAPP activates CALCR/CALCRL.
CRH/UCN activates CRHR1/CRHR2.
Calcitonin activates CALCR/CALCRL.
SLURP1 group (SLURP1, SLURP2, LYPD6, LYPD6B, LYNX1) activates CHRNA1 group (CHRNA1, CHRNA2, CHRNA3, CHRNA4, CHRNA5, CHRNA6, CHRNA9, CHRNA10, CHRNB1, CHRNB2, CHRNB3, CHRNB4, CHRND, CHRNE, CHRNG, 124517412 [CHRNA7]).
N-Acetylaspartylglutamate activates GRIN1 group (GRIN1, GRIN2A, GRIN2B, GRIN2C, GRIN2D, GRIN3A, GRIN3B).
4-Aminobutanoate activates GABRA6 group (GABRA6, GABRB2, GABRB3, GABRD, GABRE, GABRP, GABRQ).
Acetylcholine activates CHRNA1 group.
Serotonin activates HTR1D group (HTR1D, HTR1A, HTR2A, HTR2C, HTR2B, HTR4, HTR5A, HTR6, HTR7, 124516613 [HTR5]).
Histamine activates HRH1/HRH2/HRH3.
MLN activates MLNR.
NMS activates NMUR1/NMUR2.
NPFF/NPVF activates NPFFR1/NPFFR2.
PRLH activates PRLHR.
PMCH activates MCHR1/MCHR2.
TRH activates TRHR/124503837 [TRHR].
GIP activates GIPR.
GCG activates GCGR.
GCG activates GLP1R/GLP2R.
ATP/UTP/ADP activates P2RX1 group (P2RX1, P2RX2, P2RX3, P2RX4, P2RX5, P2RX7, 124519785 [P2RX6], 124519786 [P2RX6]).
L-Glutamate activates GRIA1 group (GRIA1, GRIA2, GRIA3, GRIA4, GRIK1, GRIK2, GRIK3, GRIK4, GRIK5, GRID1, GRID2, GRIN1, GRIN2A, GRIN2B, GRIN2C, GRIN2D, GRIN3A, GRIN3B).
L-Aspartate activates GRIA1 group.
L-Cysteate activates GRIA1 group.
L-Homocysteic acid activates GRIA1 group.
APELA activates APLNR.
AGT activates AGTR1/AGTR2.
APLN activates APLNR.
NPY/PPY activates NPY1R group (NPY1R, NPY2R, NPY4R2, NPY5R, GPR83).
NPB activates NPBWR1/NPBWR2.
CGA/124506003 [FSHB] activates FSHR.
LHB/CGA activates LHCGR.
CGA activates TSHR.
GPHA2/GPHB5 activates TSHR.
Melatonin activates MTNR1A/MTNR1B/GPR50.
1-Acyl-sn-glycerol 3-phosphate activates LPAR4 group (LPAR4, LPAR1, LPAR2, LPAR3).
GHRH activates GHRHR.
PTH/PTH2 activates PTH1R/PTH2R.
ADCYAP1 activates ADCYAP1R1.
Glycine activates GLRA1 group (GLRA1, GLRA2, GLRA3, GLRB).
beta-Alanine activates GLRA1 group.
Taurine activates GLRA1 group.
N-Arachidonyldopamine activates TRPV1.
NMB/GRP activates NMBR/GRPR/BRS3.
KNG1 activates BDKRB1/BDKRB2.
124522820 [C3] group (124522820 [C3], 124522854 [C3], 124522856 [C3], 124522857 [C3], 124522858 [C3], 124523587 [C3], 124523589 [C3], 124523590 [C3], 124524010 [C3]) activates C3AR1.
Bombesin activates NMBR/GRPR/BRS3.
NTS activates NTSR1/NTSR2.
POMC/PDYN activates OPRD1 group (OPRD1, OPRK1, OPRM1, OPRL1).
Morphine activates OPRD1 group.
Endomorphin-1/Endomorphin-2 activates OPRD1 group.
Prostaglandin D2 activates PTGDR.
Prostaglandin E2 activates PTGER1 group (PTGER1, PTGER2, PTGER3, PTGER4).
Sphingosine 1-phosphate/Sphinganine 1-phosphate activates S1PR1 group (S1PR1, S1PR3, S1PR2, S1PR4, S1PR5).
Leukotriene B4 activates LTB4R/LTB4R2.
SCT activates SCTR.
VIP activates VIPR1.
N-Oleoyldopamine activates TRPV1.
Anandamide activates TRPV1.
Porphyrin activates TSPO.
Palmitoylethanolamide activates TRPV1.
C5 activates C5AR1.
CCK activates CCKAR/CCKBR.
Lipoxin A4 activates FPR2.
OXT activates OXTR.
SST activates SSTR1 group (SSTR1, SSTR2, SSTR3, SSTR4).
HCRT activates HCRTR1/HCRTR2.
Prostaglandin F2alpha activates PTGFR.
Prostaglandin I2 activates PTGIR.
Thromboxane A2 activates TBXA2R.
AGT activates MAS1.
RLN3 group (RLN3, INSL3, INSL5, 124527966 [RLN1_2]) activates RXFP1/RXFP2/RXFP3.
L-Glutamate/L-Aspartate/L-Cysteate activates GRM1 group (GRM1, GRM2, GRM3, GRM4, GRM5, GRM6, GRM7, GRM8).
124512899 [GH] activates GHR.
Cortisol activates NR3C1.
Triiodothyronine/Thyroxine activates THRA/THRB.
EDN1/EDN3 activates EDNRA/EDNRB.
GAL activates GALR1/GALR2/GALR3.
SPX activates GALR1/GALR2/GALR3.
TAC1 activates TACR1.
TAC1 activates TACR2.
TAC3 activates TACR3.
Adenosine activates ADORA1 group (ADORA1, ADORA2A, ADORA2B, ADORA3).
ATP/UTP/ADP activates P2RY2 group (P2RY2, P2RY1, P2RY4, P2RY6, LPAR6, LPAR4, P2RY14, P2RY8, P2RY13, 124509554 [P2RY10], 124515372 [CXCR8]).
Leukotriene C4/Leukotriene D4/Leukotriene E4 activates CYSLTR1/CYSLTR2.
4-Aminobutanoate activates GABBR2/GABBR1/GPR156.
LEP activates LEPR.
PRL activates PRLR.
Progesterone activates PAQR9.

[Genes]
124523488: serine protease 1 [K01312; EC 3.4.21.4]
124523596: anionic trypsin isoform X1 [K01312; EC 3.4.21.4]
F2 (124505518): coagulation factor II (thrombin) [K01313; EC 3.4.21.5]
PLG (124528660): plasminogen [K01315; EC 3.4.21.7]
CTSG (124508203): cathepsin G [K01319; EC 3.4.21.20]
KNG1 (124526765): kininogen [K03898]
F2R (124518259): coagulation factor II (thrombin) receptor [K03914]
BDKRB1 (124512427): bradykinin receptor B1 [K03915]
BDKRB2 (124512289): bradykinin receptor B2 [K03916]
124522820: complement component 3 [K03990]
124522854: complement component 3 [K03990]
124522856: complement component 3 [K03990]
124522857: complement component 3 [K03990]
124522858: complement component 3 [K03990]
124523587: complement component 3 [K03990]
124523589: complement component 3 [K03990]
124523590: complement component 3 [K03990]
124524010: complement component 3 [K03990]
C5 (124526637): complement component 5 [K03994]
C3AR1 (124502223): C3a anaphylatoxin chemotactic receptor [K04009]
C5AR1 (124510980): C5a anaphylatoxin chemotactic receptor 1 [K04010]
CHRM1 (124506424): muscarinic acetylcholine receptor M1 [K04129]
CHRM2 (124525022): muscarinic acetylcholine receptor M2 [K04130]
CHRM3 (124518672): muscarinic acetylcholine receptor M3 [K04131]
CHRM4 (124506450): muscarinic acetylcholine receptor M4 [K04132]
CHRM5 (124508738): muscarinic acetylcholine receptor M5 [K04133]
ADRA1A (124520801): adrenergic receptor alpha-1A [K04135]
ADRA1B (124507100): adrenergic receptor alpha-1B [K04136]
ADRA1D (124504302): adrenergic receptor alpha-1D [K04137]
ADRA2A (124506736): adrenergic receptor alpha-2A [K04138]
ADRA2B (124502934): adrenergic receptor alpha-2B [K04139]
ADRA2C (124522674): adrenergic receptor alpha-2C [K04140]
ADRB1 (124507154): adrenergic receptor beta-1 [K04141]
ADRB2 (124521571): adrenergic receptor beta-2 [K04142]
ADRB3 (124519993): adrenergic receptor beta-3 [K04143]
DRD1 (124506839): dopamine receptor D1 [K04144]
DRD2 (124505712): dopamine receptor D2 [K04145]
DRD3 (124526951): dopamine receptor D3 [K04146]
DRD4 (124527531): dopamine receptor D4 [K04147]
HRH1 (124524455): histamine receptor H1 [K04149]
HRH2 (124520222): histamine receptor H2 [K04150]
HRH3 (124504298): histamine receptor H3 [K04151]
HTR1D (124516600): 5-hydroxytryptamine receptor 1D [K04153]
HTR1A (124517639): 5-hydroxytryptamine receptor 1A [K04153]
HTR2A (124512312): 5-hydroxytryptamine receptor 2 [K04157]
HTR2C (124513998): 5-hydroxytryptamine receptor 2 [K04157]
HTR2B (124515228): 5-hydroxytryptamine receptor 2 [K04157]
HTR4 (124510179): 5-hydroxytryptamine receptor 4 [K04160]
124516613: 5-hydroxytryptamine receptor 5 [K04161]
HTR5A (124523149): 5-hydroxytryptamine receptor 5 [K04161]
HTR6 (124514627): 5-hydroxytryptamine receptor 6 [K04162]
HTR7 (124506986): 5-hydroxytryptamine receptor 7 [K04163]
AGTR1 (124526985): angiotensin II receptor type 1 [K04166]
AGTR2 (124513929): angiotensin II receptor type 2 [K04167]
NMBR (124527974): neuromedin B receptor [K04168]
GRPR (124509377): gastrin-releasing peptide receptor [K04169]
BRS3 (124513781): bombesin receptor subtype-3 [K04170]
FPR2 (124510835): N-formyl peptide receptor 2-like isoform X1 [K04173]
APLNR (124504713): apelin receptor [K04174]
CCKAR (124521001): cholecystokinin A receptor [K04194]
CCKBR (124506281): cholecystokinin B receptor [K04195]
EDNRA (124520812): endothelin receptor type A [K04197]
EDNRB (124513142): endothelin receptor type B [K04198]
MC2R (124519783): melanocortin 2 receptor [K04200]
MC3R (124504303): melanocortin 3 receptor [K04201]
MC4R (124517132): melanocortin 4 receptor [K04202]
NPY1R (124519921): neuropeptide Y receptor type 1 [K04204]
NPY2R (124519961): neuropeptide Y receptor type 2 [K04205]
NPY4R2 (124506714): neuropeptide Y receptor type 4 [K04206]
NPY5R (124520098): neuropeptide Y receptor type 5 [K04207]
GPR83 (124506473): G protein-coupled receptor 83 [K04210]
NTSR1 (124504322): neurotensin receptor 1 [K04211]
NTSR2 (124503986): neurotensin receptor 2 [K04212]
OPRD1 (124516085): delta-type opioid receptor [K04213]
OPRK1 (124507391): kappa-type opioid receptor [K04214]
OPRM1 (124528129): mu-type opioid receptor isoform X1 [K04215]
OPRL1 (124503040): nociceptin receptor [K04216]
SSTR1 (124508221): somatostatin receptor 1 [K04217]
SSTR2 (124513464): somatostatin receptor 2 [K04218]
SSTR3 (124501009): somatostatin receptor 3 [K04219]
SSTR4 (124502905): somatostatin receptor 4 [K04220]
TACR1 (124504017): tachykinin receptor 1 [K04222]
TACR2 (124505872): tachykinin receptor 2 [K04223]
TACR3 (124520984): tachykinin receptor 3 [K04224]
AVPR1A (124502162): arginine vasopressin receptor 1A [K04226]
AVPR1B (124509807): arginine vasopressin receptor 1B [K04227]
AVPR2 (124525820): arginine vasopressin receptor 2 [K04228]
OXTR (124524993): oxytocin receptor [K04229]
GALR1 (124516992): galanin receptor 1 [K04230]
GALR2 (124513534): galanin receptor 2 [K04231]
GALR3 (124501999): galanin receptor 3 [K04232]
F2RL1 (124518268): coagulation factor II (thrombin) receptor-like 1 [K04234]
F2RL2 (124518252): coagulation factor II (thrombin) receptor-like 2 [K04235]
F2RL3 (124523882): coagulation factor II (thrombin) receptor-like 3 [K04236]
HCRTR1 (124515929): hypocretin (orexin) receptor 1 [K04238]
HCRTR2 (124529341): hypocretin (orexin) receptor 2 [K04239]
NPFFR1 (124507299): neuropeptide FF receptor 1 [K04240]
UTS2R (124522501): urotensin 2 receptor [K04241]
FSHR (124503907): follicle stimulating hormone receptor [K04247]
LHCGR (124504196): lutropin-choriogonadotropic hormone receptor [K04248]
TSHR (124512324): thyrotropin receptor [K04249]
PTGER1 (124523241): prostaglandin E receptor 1 [K04258]
PTGER2 (124512192): prostaglandin E receptor 2 [K04259]
PTGER3 (124516345): prostaglandin E receptor 3 [K04260]
PTGER4 (124522033): prostaglandin E receptor 4 [K04261]
PTGFR (124514584): prostaglandin F receptor [K04262]
PTGIR (124510995): prostacyclin receptor [K04263]
TBXA2R (124523783): thromboxane A2 receptor [K04264]
ADORA1 (124510399): adenosine receptor A1 [K04265]
ADORA2A (124518251): adenosine receptor A2a [K04266]
ADORA2B (124519629): adenosine receptor A2b [K04267]
ADORA3 (124516037): adenosine receptor A3 [K04268]
P2RY2 (124505727): P2Y purinoceptor 2 [K04269]
P2RY1 (124526653): P2Y purinoceptor 1 [K04270]
P2RY4 (124521528): P2Y purinoceptor 4 [K04271]
P2RY6 (124505806): P2Y purinoceptor 6 [K04272]
LPAR6 (124512258): lysophosphatidic acid receptor 6 [K04273]
124509554: P2Y purinoceptor 10 [K04274]
LPAR4 (124509171): lysophosphatidic acid receptor 4 [K04275]
124515372: G-protein coupled receptor 35-like isoform X1 [K04276]
CNR1 (124529380): cannabinoid receptor 1 [K04277]
CNR2 (124515304): cannabinoid receptor 2 [K04278]
PTAFR (124514841): platelet-activating factor receptor [K04279]
GNRHR (124520370): gonadotropin-releasing hormone receptor [K04280]
124503837: thyrotropin-releasing hormone receptor [K04282]
TRHR (124507453): thyrotropin-releasing hormone receptor [K04282]
GHSR (124525928): growth hormone secretagogue receptor [K04284]
MTNR1A (124520015): melatonin receptor type 1A [K04285]
MTNR1B (124505906): melatonin receptor type 1B [K04286]
GPR50 (124525354): G protein-coupled receptor 50 [K04287]
S1PR1 (124515207): sphingosine 1-phosphate receptor 1 [K04288]
LPAR1 (124502841): lysophosphatidic acid receptor 1 [K04289]
S1PR3 (124524848): sphingosine 1-phosphate receptor 3 [K04290]
LPAR2 (124524552): lysophosphatidic acid receptor 2 [K04291]
S1PR2 (124523906): sphingosine 1-phosphate receptor 2 [K04292]
S1PR4 (124523511): sphingosine 1-phosphate receptor 4 isoform X1 [K04293]
LPAR3 (124514634): lysophosphatidic acid receptor 3 [K04294]
S1PR5 (124524891): sphingosine 1-phosphate receptor 5-like [K04295]
LTB4R (124508866): leukotriene B4 receptor 1 [K04296]
LTB4R2 (124508865): leukotriene B4 receptor 2 [K04297]
P2RY14 (124526878): P2Y purinoceptor 14 [K04299]
MAS1 (124528120): proto-oncogene Mas [K04303]
RXFP1 (124520592): relaxin family peptide receptor 1 [K04306]
RXFP2 (124508301): relaxin family peptide receptor 2 [K04307]
PRLHR (124506789): prolactin releasing hormone receptor [K04314]
MCHR1 (124500966): melanin-concentrating hormone receptor 1 [K04320]
CYSLTR1 (124509553): cysteinyl leukotriene receptor 1 [K04322]
CYSLTR2 (124512186): cysteinyl leukotriene receptor 2 [K04323]
PTGDR (124512191): prostaglandin D2 receptor [K04332]
CALCR (124524899): calcitonin receptor [K04576]
CALCRL (124515783): calcitonin receptor-like [K04577]
CRHR1 (124512837): corticotropin releasing hormone receptor 1 [K04578]
CRHR2 (124524553): corticotropin releasing hormone receptor 2 [K04579]
GIPR (124510728): gastric inhibitory polypeptide receptor [K04580]
GLP1R (124529007): glucagon-like peptide 1 receptor [K04581]
GLP2R (124519674): glucagon-like peptide 2 receptor [K04582]
GCGR (124522597): glucagon receptor [K04583]
GHRHR (124524880): growth hormone releasing hormone receptor [K04584]
PTH1R (124524176): parathyroid hormone receptor 1 [K04585]
PTH2R (124515609): parathyroid hormone receptor 2 [K04586]
ADCYAP1R1 (124524314): pituitary adenylate cyclase-activating polypeptide type I receptor [K04587]
SCTR (124514227): secretin receptor-like [K04588]
VIPR1 (124526688): vasoactive intestinal peptide receptor 1 [K04589]
GRM1 (124528740): metabotropic glutamate receptor 1 [K04603]
GRM5 (124506270): metabotropic glutamate receptor 5 [K04604]
GRM2 (124524878): metabotropic glutamate receptor 2 [K04605]
GRM3 (124525120): metabotropic glutamate receptor 3 [K04606]
GRM4 (124528767): metabotropic glutamate receptor 4 [K04607]
GRM6 (124514793): metabotropic glutamate receptor 6 [K04608]
GRM7 (124524491): metabotropic glutamate receptor 7 [K04609]
GRM8 (124524114): metabotropic glutamate receptor 8 [K04610]
GABBR2 (124502272): gamma-aminobutyric acid type B receptor subunit 2 [K04615]
GABBR1 (124528989): gamma-aminobutyric acid type B receptor subunit 1 [K04615]
GPR156 (124525906): gamma-aminobutyric acid type B receptor-like [K04617]
CHRNA1 (124515995): nicotinic acetylcholine receptor alpha-1 [K04803]
CHRNA2 (124520710): nicotinic acetylcholine receptor alpha-2 [K04804]
CHRNA3 (124527855): nicotinic acetylcholine receptor alpha-3 [K04805]
CHRNA4 (124503793): nicotinic acetylcholine receptor alpha-4 [K04806]
CHRNA5 (124527856): nicotinic acetylcholine receptor alpha-5 [K04807]
CHRNA6 (124520786): nicotinic acetylcholine receptor alpha-6 [K04808]
124517412: nicotinic acetylcholine receptor alpha-7 [K04809]
CHRNA9 (124521017): nicotinic acetylcholine receptor alpha-9 [K04810]
CHRNA10 (124505930): nicotinic acetylcholine receptor alpha-10 [K04811]
CHRNB1 (124519703): nicotinic acetylcholine receptor beta-1 [K04812]
CHRNB2 (124521656): nicotinic acetylcholine receptor beta-2 [K04813]
CHRNB3 (124520793): nicotinic acetylcholine receptor beta-3 [K04814]
CHRNB4 (124527860): nicotinic acetylcholine receptor beta-4 [K04815]
CHRND (124516193): nicotinic acetylcholine receptor delta [K04816]
CHRNE (124519680): nicotinic acetylcholine receptor epsilon [K04817]
CHRNG (124516420): nicotinic acetylcholine receptor gamma [K04818]
NMUR1 (124516511): neuromedin U receptor 1 [K05052]
NMUR2 (124507173): neuromedin U receptor 2 [K05053]
MCHR2 (124528202): melanin-concentrating hormone receptor 2 [K05054]
LEPR (124516149): leptin receptor [K05062]
GHR (124507433): growth hormone receptor [K05080]
PRLR (124507740): prolactin receptor [K05081]
GABRA6 (124507043): gamma-aminobutyric acid receptor subunit alpha-6 [K05175]
GABRB2 (124507048): gamma-aminobutyric acid receptor subunit beta-2 isoform X1 [K05181]
GABRB3 (124517306): gamma-aminobutyric acid receptor subunit beta-3 isoform X1 [K05181]
GABRD (124514360): gamma-aminobutyric acid receptor subunit delta [K05184]
GABRE (124525353): gamma-aminobutyric acid receptor subunit epsilon [K05185]
GABRP (124506900): gamma-aminobutyric acid receptor subunit pi [K05189]
GABRQ (124525374): gamma-aminobutyric acid receptor subunit theta [K05192]
GLRA1 (124507187): glycine receptor alpha-1 [K05193]
GLRA2 (124509645): glycine receptor alpha-2 [K05194]
GLRA3 (124520888): glycine receptor alpha-3 [K05195]
GLRB (124520938): glycine receptor beta [K05196]
GRIA1 (124507151): glutamate receptor 1 isoform X1 [K05197]
GRIA2 (124520524): glutamate receptor 2 isoform X1 [K05198]
GRIA3 (124513900): glutamate receptor 3 [K05199]
GRIA4 (124505206): glutamate receptor 4 isoform X1 [K05200]
GRIK1 (124526589): glutamate receptor, ionotropic kainate 1 [K05201]
GRIK2 (124528632): glutamate receptor, ionotropic kainate 2 [K05202]
GRIK3 (124515730): glutamate receptor, ionotropic kainate 3 [K05203]
GRIK4 (124505474): glutamate receptor, ionotropic kainate 4 [K05204]
GRIK5 (124511794): glutamate receptor, ionotropic kainate 5 [K05205]
GRID1 (124506661): glutamate receptor delta-1 subunit [K05206]
GRID2 (124520682): glutamate receptor delta-2 subunit [K05207]
GRIN1 (124522398): glutamate receptor ionotropic, NMDA 1 [K05208]
GRIN2A (124517962): glutamate receptor ionotropic, NMDA 2A [K05209]
GRIN2B (124502547): glutamate receptor ionotropic, NMDA 2B [K05210]
GRIN2C (124513155): glutamate receptor ionotropic, NMDA 2C [K05211]
GRIN2D (124510950): glutamate receptor ionotropic, NMDA 2D [K05212]
GRIN3A (124502492): glutamate receptor ionotropic, NMDA 3A [K05213]
GRIN3B (124527681): glutamate receptor ionotropic, NMDA 3B [K05214]
P2RX1 (124512937): P2X purinoceptor 1 [K05215]
P2RX2 (124527817): P2X purinoceptor 2 [K05216]
P2RX3 (124506233): P2X purinoceptor 3 [K05217]
P2RX4 (124518342): P2X purinoceptor 4 [K05218]
P2RX5 (124512942): P2X purinoceptor 5 [K05219]
P2RX7 (124518323): P2X purinoceptor 7 [K05220]
124519785: P2X purinoceptor 6 [K05221]
124519786: P2X purinoceptor 6 [K05221]
TRPV1 (124512900): transient receptor potential cation channel subfamily V member 1 [K05222]
NMB (124517376): neuromedin B [K05223]
GRP (124516977): gastrin-releasing peptide [K05224]
APLN (124513794): apelin [K05225]
CCK (124526083): cholecystokinin [K05226]
EDN3 (124502996): endothelin-3 [K05227]
POMC (124504250): pro-opiomelanocortin [K05228]
PMCH (124502580): pro-melanin-concentrating hormone [K05229]
NPY (124522888): neuropeptide Y [K05232]
PPY (124522101): pancreatic polypeptide [K05234]
NTS (124501191): neurotensin [K05235]
SST (124526101): somatostatin [K05237]
TAC1 (124523000): tachykinin 1 [K05239]
TAC3 (124501206): tachykinin 3 [K05240]
AVP (124503796): arginine vasopressin [K05242]
OXT (124504187): oxytocin-neurophysin 1 [K05243]
GAL (124504812): galanin [K05244]
HCRT (124522214): hypocretin (orexin) neuropeptide [K05246]
NPFF (124502681): neuropeptide FF-amide peptide [K05247]
UTS2 (124515985): urotensin 2 [K05248]
124506003: follitropin subunit beta [K05250]
TRH (124523949): thyrotropin-releasing hormone [K05253]
GHRL (124524702): ghrelin [K05254]
CRH (124507690): corticotropin-releasing hormone [K05256]
GIP (124512812): gastric inhibitory polypeptide [K05258]
GCG (124514442): glucagon [K05259]
GHRH (124503852): growth hormone-releasing hormone [K05260]
PTH (124504749): parathyroid hormone [K05261]
ADCYAP1 (124517567): pituitary adenylate cyclase-activating polypeptide [K05262]
SCT (124527567): secretin-like [K05263]
VIP (124528112): vasoactive intestinal peptide [K05264]
MLN (124528009): motilin [K05265]
MLNR (124511045): motilin receptor [K05266]
NPB (124522506): preproneuropeptide B [K05267]
NPBWR1 (124507451): neuropeptides B/W receptor 1 [K05268]
PRLH (124516111): prolactin-releasing peptide [K05269]
LEP (124525147): leptin [K05424]
124512899: growth hormone [K05438]
PRL (124527918): prolactin [K05439]
THRA (124513338): thyroid hormone receptor alpha [K05547]
TSPO (124501476): translocator protein [K05770]
NR3C1 (124517108): glucocorticoid receptor [K05771]
DRD5 (124520049): dopamine receptor D5 [K05840]
IAPP (124501136): islet amyloid polypeptide [K08039]
THRB (124526574): thyroid hormone receptor beta [K08362]
KISS1R (124527650): KISS1 receptor [K08374]
NPFFR2 (124520014): neuropeptide FF receptor 2 [K08375]
NPSR1 (124524876): neuropeptide S receptor [K08376]
NPBWR2 (124503025): neuropeptides B/W receptor 2 [K08377]
P2RY8 (124509315): P2Y purinoceptor 8 [K08386]
P2RY13 (124526875): P2Y purinoceptor 13 [K08388]
RXFP3 (124507778): relaxin family peptide receptor 3 [K08397]
LHB (124510923): lutropin subunit beta [K08521]
CGA (124528957): glycoprotein hormones alpha chain [K08522]
AGT (124518614): angiotensinogen-like [K09821]
CALCB (124505680): calcitonin isoform X1 [K12332]
ADM (124504631): adrenomedullin [K12333]
PDYN (124503154): proenkephalin-B-like [K15840]
EDN1 (124528998): endothelin-1 [K16366]
124527966: relaxin 1/2 [K21998]
INSL3 (124524365): insulin-like 3 [K21999]
RLN3 (124523198): relaxin 3 [K22000]
INSL5 (124515632): insulin-like 5 [K22001]
KISS1 (124509808): metastasis-suppressor KiSS-1 [K23140]
UCN (124504123): urocortin [K23142]
PTH2 (124511628): tuberoinfundibular peptide of 39 residues [K23143]
SLURP1 (124507574): secreted Ly-6/uPAR-related protein 1 [K23681]
SLURP2 (124507497): secreted Ly-6/uPAR-related protein 2 [K23682]
UTS2B (124527207): urotensin-2B [K24267]
APELA (124520346): apelin receptor early endogenous ligand [K25355]
LYPD6 (124514574): Ly-6/uPAR domain-containing protein 6 [K25367]
LYPD6B (124516016): Ly-6/uPAR domain-containing protein 6B [K25368]
LYNX1 (124507496): Ly-6/neurotoxin-like protein 1 [K25369]
GPHA2 (124506109): glycoprotein hormone alpha-2 [K25483]
GPHB5 (124512285): glycoprotein hormone beta-5 [K25484]
NMS (124504077): neuromedin S [K25690]
NPVF (124523255): pro-FMRFamide-related neuropeptide VF [K25692]
SPX (124501869): spexin [K25694]
PAQR9 (124526522): membrane progestin receptor epsilon [K26170]
